Porphyrin metabolism - Nocardiopsis alba
KEGG pathway nal00860
Organism: Nocardiopsis alba (Prokaryotes > Bacteria > Actinomycetota > Nocardiopsis)
Genes are placed on KEGG's reference pathway by orthology. The organism may not use every step.
Only part of this genome's gene assignments is listed here.
Class: Metabolism > Metabolism of cofactors and vitamins

Heme biosynthesis, plants and bacteria, glutamate => heme (module M00121, complete in this genome)
1) L-Glutamate => L-Glutamyl-tRNA(Glu). tRNA(Glu) + L-Glutamate + ATP <=> L-Glutamyl-tRNA(Glu) + Diphosphate + AMP (R05578, EC 6.1.1.17). Catalysed by glutamyl-tRNA synthetase: gltX (B005_3017).
2) L-Glutamyl-tRNA(Glu) => (S)-4-Amino-5-oxopentanoate. L-Glutamyl-tRNA(Glu) + NADPH + H+ <=> (S)-4-Amino-5-oxopentanoate + tRNA(Glu) + NADP+ (R04109, EC 1.2.1.70). Catalysed by glutamyl-tRNA reductase: hemA (B005_1553).
3) (S)-4-Amino-5-oxopentanoate => 5-Aminolevulinate. 5-Aminolevulinate <=> (S)-4-Amino-5-oxopentanoate (R02272, EC 5.4.3.8). Catalysed by glutamate-1-semialdehyde 2,1-aminomutase: hemL (B005_1540).
4) 5-Aminolevulinate => Porphobilinogen. 2 5-Aminolevulinate <=> Porphobilinogen + 2 H2O (R00036, EC 4.2.1.24). Catalysed by porphobilinogen synthase: B005_1550.
5) Porphobilinogen => Hydroxymethylbilane. 4 Porphobilinogen + H2O <=> Hydroxymethylbilane + 4 Ammonia (R00084, EC 2.5.1.61). Catalysed by hydroxymethylbilane synthase: hemC (B005_1552).
6) Hydroxymethylbilane => Uroporphyrinogen III. Hydroxymethylbilane <=> Uroporphyrinogen III + H2O (R03165, EC 4.2.1.75). Catalysed by uroporphyrinogen-III synthase: B005_0241.
7) Uroporphyrinogen III => Coproporphyrinogen III. Uroporphyrinogen III <=> Coproporphyrinogen III + 4 CO2 (R03197, EC 4.1.1.37). Catalysed by uroporphyrinogen decarboxylase: hemE (B005_5374).
8) Coproporphyrinogen III => Protoporphyrinogen IX. Coproporphyrinogen III + 2 S-Adenosyl-L-methionine <=> Protoporphyrinogen IX + 2 CO2 + 2 L-Methionine + 2 5'-Deoxyadenosine (R06895, EC 1.3.98.3). Catalysed by oxygen-independent coproporphyrinogen III oxidase: B005_1282.
9) Protoporphyrinogen IX => Protoporphyrin. Protoporphyrinogen IX + 3 Oxygen <=> Protoporphyrin + 3 Hydrogen peroxide (R03222, EC 1.3.3.4). Catalysed by protoporphyrinogen/coproporphyrinogen III oxidase: B005_4234, hemG (B005_5372).
10) Protoporphyrin => Heme. Protoporphyrin + Fe2+ <=> Heme + 2 H+ (R00310, EC 4.98.1.1). Catalysed by protoporphyrin/coproporphyrin ferrochelatase: hemH (B005_5434).

Cobalamin biosynthesis, cobyrinate a,c-diamide => cobalamin (module M00122, complete in this genome)
1) Cob(II)yrinate a,c diamide => Adenosyl cobyrinate a,c diamide. 2 ATP + 2 Cob(II)yrinate a,c diamide + [Reduced NADPH---hemoprotein reductase] <=> 2 Triphosphate + 2 Adenosyl cobyrinate a,c diamide + [Oxidized NADPH---hemoprotein reductase] (R12184, EC 2.5.1.17). Catalysed by cob(I)alamin adenosyltransferase: B005_3214; cob(I)alamin adenosyltransferase: cobO (B005_0629).
2) Adenosyl cobyrinate a,c diamide => Adenosyl cobyrinate hexaamide. Adenosyl cobyrinate a,c diamide + 4 L-Glutamine + 4 ATP + 4 H2O <=> Adenosyl cobyrinate hexaamide + 4 L-Glutamate + 4 Orthophosphate + 4 ADP (R05225, EC 6.3.5.10). Catalysed by adenosylcobyric acid synthase: cobQ (B005_0625).
3) Adenosyl cobyrinate hexaamide => Adenosyl cobinamide. ATP + Adenosyl cobyrinate hexaamide + (R)-1-Aminopropan-2-ol <=> ADP + Orthophosphate + Adenosyl cobinamide (R07302, EC 6.3.1.10). Catalysed by adenosylcobinamide-phosphate synthase: B005_0550.
4) Adenosyl cobinamide => Adenosyl cobinamide phosphate. Adenosyl cobinamide + ATP <=> Adenosyl cobinamide phosphate + ADP (R05221, EC 2.7.1.156). Catalysed by adenosylcobinamide kinase / adenosylcobinamide-phosphate guanylyltransferase: B005_0126. Alternatively: Adenosyl cobinamide + GTP <=> Adenosyl cobinamide phosphate + GDP (R06558, EC 2.7.1.156). Catalysed by adenosylcobinamide kinase / adenosylcobinamide-phosphate guanylyltransferase: B005_0126.
* Alternative to steps 3-4: Adenosyl cobyrinate hexaamide => Adenosyl cobinamide phosphate. Adenosyl cobyrinate hexaamide + D-1-Aminopropan-2-ol O-phosphate + ATP <=> Adenosyl cobinamide phosphate + ADP + Orthophosphate (R06529, EC 6.3.1.10). Catalysed by adenosylcobinamide-phosphate synthase: B005_0550.
5) Adenosyl cobinamide phosphate => Adenosine-GDP-cobinamide. Adenosyl cobinamide phosphate + GTP <=> Adenosine-GDP-cobinamide + Diphosphate (R05222, EC 2.7.7.62). Catalysed by adenosylcobinamide kinase / adenosylcobinamide-phosphate guanylyltransferase: B005_0126.
6) New starting compound: Dimethylbenzimidazole => N1-(5-Phospho-alpha-D-ribosyl)-5,6-dimethylbenzimidazole. Nicotinate D-ribonucleotide + Dimethylbenzimidazole <=> Nicotinate + N1-(5-Phospho-alpha-D-ribosyl)-5,6-dimethylbenzimidazole + H+ (R04148, EC 2.4.2.21). Catalysed by nicotinate-nucleotide--dimethylbenzimidazole phosphoribosyltransferase: cobT (B005_0539).
7) N1-(5-Phospho-alpha-D-ribosyl)-5,6-dimethylbenzimidazole => alpha-Ribazole. N1-(5-Phospho-alpha-D-ribosyl)-5,6-dimethylbenzimidazole + H2O <=> alpha-Ribazole + Orthophosphate (R04594, EC 3.1.3.73). Catalysed by alpha-ribazole phosphatase: B005_5448.
8) Adenosine-GDP-cobinamide + alpha-Ribazole => Cobamide coenzyme. Cobamide coenzyme + GMP <=> Adenosine-GDP-cobinamide + alpha-Ribazole (R05223, EC 2.7.8.26). Catalysed by adenosylcobinamide-GDP ribazoletransferase: B005_0127.

Heme biosynthesis, bacteria, glutamyl-tRNA => coproporphyrin III => heme (module M00926, complete in this genome)
1) L-Glutamyl-tRNA(Glu) => (S)-4-Amino-5-oxopentanoate. Reaction R04109 (hemA), as in step 2 of module M00121.
2) (S)-4-Amino-5-oxopentanoate => 5-Aminolevulinate. Reaction R02272 (hemL), as in step 3 of module M00121.
3) 5-Aminolevulinate => Porphobilinogen. Reaction R00036 (B005_1550), as in step 4 of module M00121.
4) Porphobilinogen => Hydroxymethylbilane. Reaction R00084 (hemC), as in step 5 of module M00121.
5) Hydroxymethylbilane => Uroporphyrinogen III. Reaction R03165 (B005_0241), as in step 6 of module M00121.
6) Uroporphyrinogen III => Coproporphyrinogen III. Reaction R03197 (hemE), as in step 7 of module M00121.
7) Coproporphyrinogen III => Coproporphyrin III. Coproporphyrinogen III + 3 Oxygen <=> Coproporphyrin III + 3 Hydrogen peroxide (R04178, EC 1.3.3.15). Catalysed by protoporphyrinogen/coproporphyrinogen III oxidase: B005_4234, hemG.
8) Coproporphyrin III => Fe-coproporphyrin III. Fe-coproporphyrin III + 2 H+ <=> Coproporphyrin III + Fe2+ (R11329, EC 4.99.1.9). Catalysed by protoporphyrin/coproporphyrin ferrochelatase: hemH.
9) Fe-coproporphyrin III => Heme. Fe-coproporphyrin III + 2 Hydrogen peroxide <=> Heme + 2 CO2 + 4 H2O (R11522, EC 1.3.98.5). Catalysed by hydrogen peroxide-dependent heme synthase: B005_5371.

Siroheme biosynthesis, glutamyl-tRNA => siroheme (module M00846, complete in this genome)
1) L-Glutamyl-tRNA(Glu) => (S)-4-Amino-5-oxopentanoate. Reaction R04109 (hemA), as in step 2 of module M00121.
2) (S)-4-Amino-5-oxopentanoate => 5-Aminolevulinate. Reaction R02272 (hemL), as in step 3 of module M00121.
3) 5-Aminolevulinate => Porphobilinogen. Reaction R00036 (B005_1550), as in step 4 of module M00121.
4) Porphobilinogen => Hydroxymethylbilane. Reaction R00084 (hemC), as in step 5 of module M00121.
5) Hydroxymethylbilane => Uroporphyrinogen III. Reaction R03165 (B005_0241), as in step 6 of module M00121.
6) Uroporphyrinogen III => Precorrin 2. 2 S-Adenosyl-L-methionine + Uroporphyrinogen III <=> 2 S-Adenosyl-L-homocysteine + Precorrin 2 (R03194, EC 2.1.1.107). Catalysed by uroporphyrin-III C-methyltransferase / precorrin-2 dehydrogenase / sirohydrochlorin ferrochelatase: cobA (B005_0537).
7) Precorrin 2 => Sirohydrochlorin. Precorrin 2 + NAD+ <=> Sirohydrochlorin + NADH + H+ (R03947, EC 1.3.1.76). Catalysed by uroporphyrin-III C-methyltransferase / precorrin-2 dehydrogenase / sirohydrochlorin ferrochelatase: cobA.
8) Sirohydrochlorin => Siroheme. Siroheme + 2 H+ <=> Fe2+ + Sirohydrochlorin (R02864, EC 4.99.1.4). Catalysed by uroporphyrin-III C-methyltransferase / precorrin-2 dehydrogenase / sirohydrochlorin ferrochelatase: cobA.

Cobalamin biosynthesis, aerobic, uroporphyrinogen III => precorrin 2 => cobyrinate a,c-diamide (module M00925, partly present)
1) Uroporphyrinogen III => Precorrin 2. Reaction R03194 (cobA), as in step 6 of module M00846.
2) Precorrin 2 => Precorrin 3A. S-Adenosyl-L-methionine + Precorrin 2 <=> S-Adenosyl-L-homocysteine + Precorrin 3A + H+ (R03948, EC 2.1.1.130). Catalysed by precorrin-2 C20-methyltransferase / precorrin-3B C17-methyltransferase: cobI (B005_0634).
3) Precorrin 3A => Precorrin 3B. Precorrin 3A + Oxygen + NADH + H+ <=> Precorrin 3B + NAD+ + H2O (R05217, EC 1.14.13.83). Catalysed by precorrin-3B synthase: B005_0636.
4) Precorrin 3B => Precorrin 4. S-Adenosyl-L-methionine + Precorrin 3B <=> S-Adenosyl-L-homocysteine + Precorrin 4 (R05180, EC 2.1.1.131). Catalysed by precorrin-2 C20-methyltransferase / precorrin-3B C17-methyltransferase: cobI.
5) Precorrin 4 => Precorrin 5. S-Adenosyl-L-methionine + Precorrin 4 <=> S-Adenosyl-L-homocysteine + Precorrin 5 (R05181, EC 2.1.1.133). Catalysed by precorrin-4/cobalt-precorrin-4 C11-methyltransferase: cobM (B005_0633).
6) Precorrin 5 => Precorrin 6X. Precorrin 6X + Acetate + S-Adenosyl-L-homocysteine <=> Precorrin 5 + S-Adenosyl-L-methionine + H2O (R05219, EC 2.1.1.152). Catalysed by precorrin-6A synthase: cobF (B005_0624).
7) Precorrin 6X => Precorrin 6Y. Precorrin 6Y + NADP+ <=> Precorrin 6X + NADPH + H+ (R05150, EC 1.3.1.54). Catalysed by precorrin-6A/cobalt-precorrin-6A reductase: cobK (B005_0626).
8) Precorrin 6Y => Precorrin 8X. 2 S-Adenosyl-L-methionine + Precorrin 6Y <=> 2 S-Adenosyl-L-homocysteine + Precorrin 8X + CO2 (R05149, EC 2.1.1.132). Catalysed by precorrin-6B C5,15-methyltransferase / cobalt-precorrin-6B C5,C15-methyltransferase: cbiT (B005_0632).
9) Precorrin 8X <=> Hydrogenobyrinate (R05177, EC 5.4.99.61). Catalysed by precorrin-8X/cobalt-precorrin-8 methylmutase: cobH (B005_0635).
10) Hydrogenobyrinate => Hydrogenobyrinate a,c diamide. Hydrogenobyrinate + 2 L-Glutamine + 2 ATP + 2 H2O <=> Hydrogenobyrinate a,c diamide + 2 Orthophosphate + 2 L-Glutamate + 2 ADP (R05224, EC 6.3.5.9). Catalysed by cobyrinic acid a,c-diamide synthase: cobB (B005_0628).
11) Hydrogenobyrinate a,c diamide => Cob(II)yrinate a,c diamide. Hydrogenobyrinate a,c diamide + Cobalt ion + ATP + H2O <=> Cob(II)yrinate a,c diamide + Orthophosphate + ADP + H+ (R05227, EC 6.6.1.2). Catalysed by cobaltochelatase CobN: cobN (B005_0623).

Further reactions
* Cobalt-sirohydrochlorin => Cobalt-factor III. Cobalt-sirohydrochlorin + S-Adenosyl-L-methionine <=> Cobalt-factor III + S-Adenosyl-L-homocysteine (R05808, EC 2.1.1.151). Catalysed by precorrin-2 C20-methyltransferase / precorrin-3B C17-methyltransferase: cobI.
* Cobalt-precorrin 4 => Cobalt-precorrin 5A. Cobalt-precorrin 4 + S-Adenosyl-L-methionine <=> Cobalt-precorrin 5A + S-Adenosyl-L-homocysteine (R05810, EC 2.1.1.271). Catalysed by precorrin-4/cobalt-precorrin-4 C11-methyltransferase: cobM.
* Cobalt-precorrin 6 => Cobalt-dihydro-precorrin 6. Cobalt-precorrin 6 + NADH + H+ <=> Cobalt-dihydro-precorrin 6 + NAD+ (R05812, EC 1.3.1.106). Catalysed by precorrin-6A/cobalt-precorrin-6A reductase: cobK.
* Cobalt-dihydro-precorrin 6 => Cobalt-precorrin 7. Cobalt-dihydro-precorrin 6 + S-Adenosyl-L-methionine <=> Cobalt-precorrin 7 + S-Adenosyl-L-homocysteine + CO2 (R07774, EC 2.1.1.196). Catalysed by precorrin-6B C5,15-methyltransferase / cobalt-precorrin-6B C5,C15-methyltransferase: cbiT.
* Cobalt-precorrin 7 => Cobalt-precorrin 8. Cobalt-precorrin 7 + S-Adenosyl-L-methionine <=> Cobalt-precorrin 8 + S-Adenosyl-L-homocysteine (R07775, EC 2.1.1.289). Catalysed by precorrin-6B C5,15-methyltransferase / cobalt-precorrin-6B C5,C15-methyltransferase: cbiT.
* Cobalt-precorrin 8 <=> Cobyrinate (R05814, EC 5.4.99.60). Catalysed by precorrin-8X/cobalt-precorrin-8 methylmutase: cobH.
* Cobyrinate => Cob(II)yrinate a,c diamide. Cobyrinate + 2 L-Glutamine + 2 ATP + 2 H2O <=> Cob(II)yrinate a,c diamide + 2 L-Glutamate + 2 ADP + 2 Orthophosphate (R05815, EC 6.3.5.11). Catalysed by cobyrinic acid a,c-diamide synthase: cobB.
* Cob(I)yrinate a,c diamide => Adenosyl cobyrinate a,c diamide. Cob(I)yrinate a,c diamide + ATP <=> Adenosyl cobyrinate a,c diamide + Triphosphate (R05220, EC 2.5.1.17). Catalysed by cob(I)alamin adenosyltransferase: B005_3214; cob(I)alamin adenosyltransferase: cobO.
* Uroporphyrinogen I => Coproporphyrinogen I. Uroporphyrinogen I <=> Coproporphyrinogen I + 4 CO2 (R04972, EC 4.1.1.37). Catalysed by uroporphyrinogen decarboxylase: hemE.
* Protoporphyrin => Magnesium protoporphyrin. ATP + Protoporphyrin + Magnesium cation + H2O <=> ADP + Orthophosphate + Magnesium protoporphyrin + 2 H+ (R03877, EC 6.6.1.1). Catalysed by magnesium chelatase subunit D: B005_0630; magnesium chelatase subunit I: B005_2881.
* Fe2+ => Fe3+. Oxygen + 4 Fe2+ + 4 H+ <=> 4 Fe3+ + 2 H2O (R00078, EC 1.16.3.1). Catalysed by bacterioferritin B: B005_3831.
* Biliverdin => Bilirubin. Bilirubin + Oxidised coenzyme F420-(gamma-Glu)n <=> Biliverdin + Reduced coenzyme F420-(gamma-Glu)n (R12481, EC 1.3.98.-). Catalysed by F420H(2)-dependent biliverdin reductase: B005_4831.
* Heme => Heme O. Heme + H2O + trans,trans-Farnesyl diphosphate <=> Heme O + Diphosphate (R07411, EC 2.5.1.141). Catalysed by heme o synthase: cyoE (B005_5518).
* Heme => Biliverdin + Fe2+. Heme + 6 Reduced ferredoxin + 3 Oxygen + 6 H+ <=> Biliverdin + Fe2+ + CO + 6 Oxidized ferredoxin + 3 H2O (R11579, EC 1.14.15.20). Catalysed by heme oxygenase (biliverdin-producing, ferredoxin): B005_3314.
* Cob(I)alamin => Cobamide coenzyme. ATP + Cob(I)alamin <=> Triphosphate + Cobamide coenzyme (R01492, EC 2.5.1.17). Catalysed by cob(I)alamin adenosyltransferase: B005_3214; cob(I)alamin adenosyltransferase: cobO.
* Cobinamide => Adenosyl cobinamide. ATP + Cobinamide <=> Triphosphate + Adenosyl cobinamide (R07268, EC 2.5.1.17). Catalysed by cob(I)alamin adenosyltransferase: B005_3214; cob(I)alamin adenosyltransferase: cobO.

Modules complete in this genome
* Heme biosynthesis, plants and bacteria, glutamate => heme (M00121)
* Cobalamin biosynthesis, cobyrinate a,c-diamide => cobalamin (M00122)
* Siroheme biosynthesis, glutamyl-tRNA => siroheme (M00846)
* Heme biosynthesis, bacteria, glutamyl-tRNA => coproporphyrin III => heme (M00926)
